DTMP biosynthesis via salvage pathway in Aeromonas dhakensis

Class: Pyrimidine metabolism. Proteins placed by automatic annotation (unreviewed entries).

Sub-pathway: dTMP from thymine
Step 1 of 2: thymidine phosphorylase (EC 2.4.2.4); pyrimidine-nucleoside phosphorylase (EC 2.4.2.2). Genes: deoA (HMPREF1171_02884, K1J6L2)
  thymidine + phosphate = 2-deoxy-alpha-D-ribose 1-phosphate + thymine [RHEA:16037]
